# RNA degradation - Papilio machaon (common yellow swallowtail)
KEGG pathway pmac03018
Organism: Papilio machaon (common yellow swallowtail) (Eukaryotes > Animals > Insects > Lepidoptera)
Genes are placed on KEGG's reference pathway by orthology. The organism may not use every step.
Class: Genetic Information Processing > Folding, sorting and degradation

The correct processing, quality control and turnover of cellular RNA molecules are critical to many aspects in the expression of genetic information. In eukaryotes, two major pathways of mRNA decay exist and both pathways are initiated by poly(A) shortening of the mRNA. In the 5' to 3' pathway, this is followed by decapping which then permits the 5' to 3' exonucleolytic degradation of transcripts. In the 3' to 5' pathway, the exosome, a large multisubunit complex, plays a key role. The exosome exists in archaeal cells, too. In bacteria, endoribonuclease E, a key enzyme involved in RNA decay and processing, organizes a protein complex called degradosome. RNase E or R interacts with the phosphate-dependent exoribonuclease polynucleotide phosphorylase, DEAD-box helicases, and additional factors in the RNA-degrading complex.

Interactions and regulation (reference wiring, genes placed by orthology)
- PAN2/106713136 [PAN2] binds PAN3.
- Pabp binds Tob.
- Pabp activates PAN3 by binding.
- Pabp activates 106708584 [CNOT7_8]/106717109 [CNOT7_8].

Genes
- Dcps (106720528): LOW QUALITY PROTEIN: m7GpppX diphosphatase [K12584; EC 3.6.1.59]
- 106716221: exosome complex component CSL4 [K07573]
- Rrp4 (106719611): exosome complex component RRP4 [K03679]
- Rrp40 (106719317): exosome complex component RRP40 [K03681]
- 106708797: LOW QUALITY PROTEIN: exosome complex component RRP43-like [K12586]
- 106711260: exosome complex component RRP43-like [K12586]
- Rrp42 (106714392): exosome complex component RRP42 [K12589]
- Ski6 (106711005): exosome complex component RRP41 [K11600]
- Rrp46 (106708792): exosome complex component RRP46 [K12590]
- Rrp45 (106707370): exosome complex component RRP45-like [K03678]
- Dis3 (106720580): exosome complex exonuclease RRP44 [K12585; EC 3.1.13.-]
- Rrp6 (106717304): exosome complex exonuclease rrp6 isoform X1 [K12591; EC 3.1.13.-]
- Mpp6 (106710695): M-phase phosphoprotein 6 [K12593]
- 106716421: non-canonical poly(A) RNA polymerase PAPD5-like [K03514; EC 2.7.7.19]
- 106721743: uncharacterized protein LOC106721743 [K12597]
- 106709308: superkiller viralicidic activity 2-like 2 [K12598; EC 5.6.2.6]
- tst (106721679): LOW QUALITY PROTEIN: helicase SKI2W [K12599; EC 5.6.2.6]
- 106720381: tetratricopeptide repeat protein 37 [K12600]
- 106709157: WD repeat-containing protein 61-like [K12602]
- 106709201: WD repeat-containing protein 61-like [K12602]
- twin (106712867): LOW QUALITY PROTEIN: CCR4-NOT transcription complex subunit 6 [K12603; EC 3.1.13.4]
- Not1 (106715928): CCR4-NOT transcription complex subunit 1 isoform X1 [K12604]
- 106716278: LOW QUALITY PROTEIN: CCR4-NOT transcription complex subunit 1-like [K12604]
- Rga (106715410): regulator of gene activity [K12605]
- 106721236: general negative regulator of transcription subunit 2-like [K12605]
- 106719291: CCR4-NOT transcription complex subunit 3-like [K12580]
- Cnot4 (106719895): putative uncharacterized protein DDB_G0293878 [K10643; EC 2.3.2.27]
- 106708584: CCR4-NOT transcription complex subunit 7-like [K12581]
- 106717109: CCR4-NOT transcription complex subunit 7-like isoform X1 [K12581]
- Rcd-1 (106721784): cell differentiation protein RCD1 homolog [K12606]
- Not10 (106713654): CCR4-NOT transcription complex subunit 10 [K12607]
- Rhau (106720937): LOW QUALITY PROTEIN: ATP-dependent RNA helicase DHX36-like [K14442; EC 5.6.2.6]
- 106718154: poly(A)-specific ribonuclease PARN-like [K01148; EC 3.1.13.4]
- 106720365: poly(A)-specific ribonuclease PARN-like domain-containing protein 1 isoform X1 [K01148; EC 3.1.13.4]
- Tob (106718516): protein Tob1 [K14443]
- Pabp (106709068): polyadenylate-binding protein 1-A [K13126]
- PAN2 (106712018): PAB-dependent poly(A)-specific ribonuclease subunit PAN2-like [K12571; EC 3.1.13.4]
- 106713136: PAB-dependent poly(A)-specific ribonuclease subunit PAN2-like [K12571; EC 3.1.13.4]
- PAN3 (106717299): PAB-dependent poly(A)-specific ribonuclease subunit PAN3 isoform X1 [K12572]
- DCP1 (106709192): mRNA-decapping enzyme 1A [K12611; EC 3.-.-.-]
- DCP2 (106714651): m7GpppN-mRNA hydrolase [K12613; EC 3.6.1.62]
- me31B (106714126): putative ATP-dependent RNA helicase me31b [K12614; EC 5.6.2.7]
- Edc3 (106718851): enhancer of mRNA-decapping protein 3 [K12615]
- 106716332: uncharacterized protein LOC106716332 [K12617]
- pcm (106721332): 5'-3' exoribonuclease 1 [K12618; EC 3.1.13.-]
- LSm1 (106717685): U6 snRNA-associated Sm-like protein LSm1 [K12620]
- 106708320: U6 snRNA-associated Sm-like protein LSm2 [K12621]
- LSm3 (106721042): U6 snRNA-associated Sm-like protein LSm3 [K12622]
- 106711941: U6 snRNA-associated Sm-like protein LSm4 [K12623]
- 106713233: U6 snRNA-associated Sm-like protein LSm5 [K12624]
- 106713274: U6 snRNA-associated Sm-like protein LSm6 [K12625]
- 106713275: U6 snRNA-associated Sm-like protein LSm6 [K12625]
- LSm7 (106721060): U6 snRNA-associated Sm-like protein LSm7 [K12626]
- 106718753: U6 snRNA-associated Sm-like protein LSm8 [K12627]
- 106716973: enolase-like [K01689; EC 4.2.1.11]
- Eno (106717790): enolase [K01689; EC 4.2.1.11]
- PNPase (106708565): polyribonucleotide nucleotidyltransferase 1, mitochondrial [K00962; EC 2.7.7.8]
- 106708270: ATP-dependent 6-phosphofructokinase-like [K00850; EC 2.7.1.11]
- Pfk (106709078): ATP-dependent 6-phosphofructokinase isoform X1 [K00850; EC 2.7.1.11]
- Hsc70-5 (106708131): heat shock 70 kDa protein cognate 5 [K04043]
- 106713144: 60 kDa heat shock protein, mitochondrial-like [K04077; EC 5.6.1.7]
- 106721555: 63 kDa chaperonin, mitochondrial-like [K04077; EC 5.6.1.7]
